# Cellular respiration > oxidative phosphorylation > cytochrome c > CCM cytochrome c maturation system (system I) > apocytochrome-heme assembly complex > component CcmFc

Organism: Setaria italica
Source: MapMan bin assignment (PLAZA 5.0)

Genes assigned to this bin (1):
- Seita.J008100

Identifier: 2.4.4.2.3.1
Parent bin: Cellular respiration > oxidative phosphorylation > cytochrome c > CCM cytochrome c maturation system (system I) > apocytochrome-heme assembly complex
